Lipopolysaccharide biosynthesis in Lachnospiraceae nov ERR2221151
Subsystem of AGORA2 Lachnospiraceae nov ERR2221151, a genome-scale metabolic model of Lachnospiraceae nov ERR2221151, version 2.01. It holds 4 reactions and 5 genes.
Reactions are grouped by the subsystem they have in other AGORA2 strains.

reaction | equation | compartment | EC | gene rule | PMID
D-glycero-D-manno-heptose 1,7-bisphosphate phosphatase | D-Glycero-D-manno-heptose 1,7-bisphosphate + H2O -> D-Glycero-D-manno-heptose 1-phosphate + phosphate | cytoplasm | 3.1.3.82, 3.1.3.83 | ERR2221151.contigs.RAST.CDS.3948 or ERR2221151.contigs.RAST.CDS.1505 | -
3-deoxy-manno-octulosonate cytidylyltransferase | CTP + 3-Deoxy-D-manno-2-octulosonate -> CMP-3-deoxy-D-manno-octulosonate + Diphosphate | cytoplasm | 2.7.7.38 | ERR2221151.contigs.RAST.CDS.1848 | -
dTDP-4-dehydrorhamnose reductase, reversible | dTDP-4-dehydro-6-deoxy-L-mannose(2-) + H+ + NADPH <-> dTDP-L-rhamnose + NADP+ | cytoplasm | 1.1.1.133 | ERR2221151.contigs.RAST.CDS.4293 | -
UDP-3-O-(3-hydroxymyristoyl)glucosamine acyltransferase | (R)-3-Hydroxytetradecanoyl-[acyl-carrier protein] + UDP-3-O-(3-hydroxytetradecanoyl)-D-glucosamine -> acyl carrier protein + H+ + UDP-2,3-bis(3-hydroxytetradecanoyl)glucosamine | cytoplasm | 2.3.1.191 | ERR2221151.contigs.RAST.CDS.802 | -